A KEGG organism pathway
Organism: Salinimicrobium tongyeongense (Prokaryotes > Bacteria > Bacteroidota > Salinimicrobium)
Derived from the reference map by orthology, which does not show that the pathway is active here.
Only part of this genome's gene assignments is listed here.

## Genes
ligA (JRG66_15445): NAD-dependent DNA ligase LigA [K01972; EC 6.5.1.2]
dnaN (JRG66_00890): DNA polymerase III subunit beta [K02338; EC 2.7.7.7]
holA (JRG66_13200): DNA polymerase III subunit delta [K02340; EC 2.7.7.7]
JRG66_07220: DNA polymerase III subunit delta' [K02341; EC 2.7.7.7]
JRG66_12495: 3'-5' exonuclease [K02342; EC 2.7.7.7]
JRG66_13525: 3'-5' exonuclease [K02342; EC 2.7.7.7]
JRG66_15005: GIY-YIG nuclease family protein [K02342; EC 2.7.7.7]
JRG66_15325: GIY-YIG nuclease family protein [K02342; EC 2.7.7.7]
JRG66_02095: DNA polymerase III subunit gamma/tau [K02343; EC 2.7.7.7]
mutS (JRG66_04870): DNA mismatch repair protein MutS [K03555]
mutL (JRG66_12240): DNA mismatch repair protein MutL [K03572]
xseA (JRG66_00785): exodeoxyribonuclease VII large subunit [K03601; EC 3.1.11.6]
xseB (JRG66_00790): exodeoxyribonuclease VII small subunit [K03602; EC 3.1.11.6]
JRG66_13165: UvrD-helicase domain-containing protein [K03657; EC 5.6.2.4]
JRG66_14770: DNA mismatch repair protein MutS [K07456]
recJ (JRG66_07820): single-stranded-DNA-specific exonuclease [K07462; EC 3.1.-.-]

The pathway described above: Mismatch repair - Salinimicrobium tongyeongense
KEGG pathway sahn03430
Class: Genetic Information Processing > Replication and repair

DNA mismatch repair (MMR) is a highly conserved biological pathway that plays a key role in maintaining genomic stability. MMR corrects DNA mismatches generated during DNA replication, thereby preventing mutations from becoming permanent in dividing cells. MMR also suppresses homologous recombination and was recently shown to play a role in DNA damage signaling. Defects in MMR are associated with genome-wide instability, predisposition to certain types of cancer including HNPCC, resistance to certain chemotherapeutic agents, and abnormalities in meiosis and sterility in mammalian systems. The Escherichia coli MMR pathway has been extensively studied and is well characterized. In E. coli, the mismatch-activated MutS-MutL-ATP complex licenses MutH to incise the nearest unmethylated GATC sequence. UvrD and an exonuclease generate a gap. This gap is filled by pol III and DNA ligase. The GATC sites are then methylated by Dam. Several human MMR proteins have been identified based on their homology to E. coli MMR proteins. These include human homologs of MutS and MutL. Although E. coli MutS and MutL proteins are homodimers, human MutS and MutL homologs are heterodimers. The role of hemimethylated dGATC sites as a signal for strand discrimination is not conserved from E. coli to human. Human MMR is presumed to be nick-directed in vivo, and is thought to discriminate daughter and template strands using a strand-specific nick.
